Protein modification > lipidation > glycophosphatidylinositol (GPI) anchor addition > GPI pre-assembly > N-acetylglucosaminyl-phosphatidylinositol de-N-acetylase (PIG-L)
Salvia bowleyana, MapMan bin assignment (PLAZA 5.0)

Identifier: 18.3.4.1.2
Parent bin: Protein modification > lipidation > glycophosphatidylinositol (GPI) anchor addition > GPI pre-assembly

Genes assigned to this bin (10):
SalBow1G0427, SalBow1G2796, SalBow1G4039, SalBow1G4445, SalBow1G4548, SalBow1G5331, SalBow1G5912, SalBow1G6765, SalBow1G7315, SalBow3G1851
